AGORA2 Vibrio parahaemolyticus PCV08 7: Nucleotide salvage pathway
Organism: Vibrio parahaemolyticus PCV08 7
4 reactions and 6 genes.

1. Adenine Phosphoribosyltransferase (ADPT), EC 2.4.2.7, 2.4.2.8
   Adenine + 5-Phospho-alpha-D-ribose 1-diphosphate → AMP + Diphosphate  (cytosol)
   Genes: WP_005460112.1 or VPPCV08_RS0114775

2. Guanine Phosphoribosyltransferase (GUAPRT), EC 2.4.2.22, 2.4.2.7, 2.4.2.8
   Guanine + 5-Phospho-alpha-D-ribose 1-diphosphate → GMP + Diphosphate  (cytosol)
   Genes: VPPCV08_RS0102710 or VPPCV08_RS0123510

3. Hypoxanthine Phosphoribosyltransferase (Hypoxanthine) (HXPRT), EC 2.4.2.8
   Hypoxanthine + 5-Phospho-alpha-D-ribose 1-diphosphate → IMP + Diphosphate  (cytosol)
   Genes: VPPCV08_RS0102710

4. uracil phosphoribosyltransferase (UPPRT), EC 2.4.2.9
   5-Phospho-alpha-D-ribose 1-diphosphate + uracil → Diphosphate + UMP  (cytosol)
   Genes: (WP_005457783.1 or VPPCV08_RS0122900) and unknown gene

Genes: WP_005460112.1, VPPCV08_RS0114775, VPPCV08_RS0102710, VPPCV08_RS0123510, WP_005457783.1, VPPCV08_RS0122900